Organism: Ricinus communis
Source: PlantRegMap
Method: promoter scan with the factor's binding motif, no further support

Genes with the motif in their promoter (635):
27386.t000002, 27398.t000002, 27426.t000004, 27431.t000001, 27440.t000002, 27444.t000003, 27452.t000001, 27464.t000001, 27475.t000001, 27477.t000006, 27489.t000001, 27490.t000004, 27497.t000002, 27509.t000002, 27517.t000001, 27518.t000003, 27524.t000007, 27542.t000001, 27556.t000001, 27586.t000003, 27588.t000002, 27619.t000001, 27630.t000003, 27645.t000001, 27645.t000002,
27645.t000003, 27659.t000001, 27659.t000003, 27666.t000002, 27668.t000004, 27672.t000002, 27674.t000002, 27675.t000002, 27698.t000003, 27708.t000001, 27712.t000001, 27712.t000003, 27712.t000004, 27719.t000003, 27746.t000001, 27770.t000005, 27779.t000003, 27813.t000003, 27839.t000002, 27880.t000003, 27880.t000004, 27883.t000004, 27923.t000003, 27923.t000004, 27935.t000002,
28153.t000013, 28201.t000001, 28201.t000002, 28211.t000005, 28224.t000004, 28323.t000002, 28334.t000003, 28346.t000001, 28373.t000001, 28382.t000002, 28382.t000003, 28403.t000001, 28448.t000010, 28466.t000002, 28591.t000001, 28596.t000001, 28596.t000002, 28596.t000003, 28675.t000002, 28678.t000002, 28702.t000001, 28702.t000002, 28720.t000001, 28747.t000002, 28751.t000001,
28753.t000004, 28768.t000003, 28791.t000003, 28918.t000001, 28944.t000001, 28961.t000001, 28996.t000001, 28998.t000001, 28998.t000002, 29018.t000001, 29026.t000002, 29029.t000002, 29033.t000002, 29033.t000003, 29033.t000004, 29100.t000005, 29100.t000006, 29100.t000007, 29126.t000002, 29126.t000003, 29132.t000001, 29164.t000002, 29164.t000003, 29171.t000001, 29171.t000006,
29200.t000009, 29221.t000004, 29276.t000001, 29299.t000001, 29299.t000002, 29317.t000001, 29317.t000002, 29317.t000003, 29354.t000001, 29385.t000002, 29392.t000002, 29398.t000002, 29402.t000001, 29411.t000001, 29426.t000001, 29443.t000006, 29527.t000001, 29603.t000010, 29634.t000069, 29647.t000059, 29657.t000026, 29685.t000023, 29706.t000039, 29709.t000035, 29718.t000005,
29724.t000048, 29726.t000102, 29726.t000120, 29726.t000159, 29726.t000160, 29726.t000213, 29729.t000043, 29729.t000120, 29738.t000050, 29739.t000196, 29740.t000027, 29758.t000040, 29764.t000001, 29769.t000004, 29780.t000065, 29785.t000019, 29794.t000142, 29794.t000145, 29801.t000158, 29801.t000182, 29804.t000031, 29813.t000039, 29820.t000047, 29832.t000016, 29838.t000027,
29838.t000028, 29848.t000057, 29851.t000057, 29854.t000018, 29889.t000180, 29904.t000003, 29904.t000098, 29908.t000053, 29908.t000108, 29921.t000002, 29929.t000134, 29942.t000001, 29948.t000029, 29948.t000030, 29968.t000018, 29980.t000009, 29981.t000012, 29986.t000010, 29986.t000023, 30055.t000043, 30068.t000114, 30075.t000032, 30114.t000003, 30131.t000095, 30138.t000126,
30138.t000152, 30146.t000055, 30147.t000509, 30147.t000695, 30147.t000782, 30147.t000783, 30148.t000023, 30155.t000046, 30169.t000268, 30169.t000363, 30170.t000163, 30170.t000183, 30170.t000193, 30170.t000639, 30170.t000722, 30174.t000039, 30174.t000192, 30174.t000226, 30174.t000229, 30174.t000241, 30174.t000354, 30174.t000410, 30174.t000470, 30174.t000517, 30190.t000440,
30205.t000053, 30251.t000001, 30284.t000001, 30327.t000001, 30347.t000003, 30357.t000001, 30373.t000001, 30381.t000001, 30388.t000002, 30394.t000001, 30394.t000002, 30409.t000002, 30421.t000001, 30421.t000002, 30450.t000002, 30454.t000001, 30484.t000001, 30493.t000002, 30500.t000002, 30506.t000001, 30544.t000002, 30561.t000001, 30561.t000003, 30563.t000001, 30589.t000001,
30598.t000001, 30598.t000002, 30616.t000001, 30616.t000002, 30644.t000001, 30682.t000001, 30756.t000002, 30815.t000001, 30833.t000001, 30847.t000001, 30903.t000001, 30903.t000002, 30938.t000001, 30966.t000002, 30994.t000001, 31009.t000001, 31009.t000002, 31028.t000001, 31036.t000002, 31082.t000002, 31086.t000001, 31112.t000001, 31118.t000001, 31136.t000002, 31136.t000003,
31167.t000002, 31174.t000001, 31185.t000001, 31208.t000001, 31210.t000001, 31230.t000001, 31236.t000001, 31269.t000001, 31284.t000002, 31329.t000001, 31331.t000001, 31349.t000001, 31380.t000001, 31391.t000001, 31437.t000001, 31440.t000002, 31457.t000001, 31475.t000001, 31475.t000002, 31490.t000001, 31495.t000001, 31530.t000001, 31535.t000002, 31562.t000002, 31608.t000001,
31618.t000002, 31641.t000001, 31641.t000002, 31678.t000001, 31725.t000001, 31730.t000001, 31730.t000003, 31820.t000001, 31825.t000001, 31825.t000002, 31894.t000001, 31894.t000002, 31966.t000001, 32152.t000001, 32152.t000003, 32159.t000003, 32164.t000002, 32230.t000001, 32269.t000001, 32276.t000002, 32301.t000001, 32319.t000001, 32353.t000003, 32369.t000001, 32424.t000002,
32439.t000001, 32445.t000001, 32506.t000001, 32556.t000001, 32566.t000002, 32628.t000001, 32650.t000002, 32665.t000001, 32769.t000001, 32769.t000002, 32791.t000001, 32806.t000001, 32832.t000001, 32859.t000002, 32977.t000001, 32997.t000001, 32999.t000001, 32999.t000003, 33005.t000002, 33033.t000001, 33036.t000001, 33079.t000001, 33100.t000001, 33210.t000002, 33256.t000001,
33264.t000002, 33297.t000002, 33323.t000001, 33323.t000002, 33353.t000001, 33357.t000001, 33365.t000001, 33374.t000001, 33376.t000001, 33473.t000002, 33481.t000002, 33521.t000002, 33527.t000001, 33527.t000002, 33535.t000002, 33566.t000001, 33584.t000003, 33593.t000001, 33625.t000002, 33656.t000001, 33674.t000001, 33761.t000002, 33821.t000001, 33821.t000002, 33821.t000003,
33925.t000001, 33960.t000002, 33960.t000003, 34023.t000001, 34122.t000002, 34132.t000002, 34172.t000002, 34198.t000002, 34234.t000001, 34235.t000001, 34251.t000003, 34254.t000001, 34287.t000002, 34377.t000001, 34377.t000003, 34416.t000001, 34416.t000002, 34439.t000001, 34453.t000001, 34518.t000001, 34542.t000001, 34554.t000001, 34565.t000001, 34620.t000001, 34653.t000002,
34657.t000001, 34658.t000001, 34676.t000001, 34734.t000001, 34734.t000003, 34735.t000001, 34735.t000002, 34739.t000001, 34741.t000001, 34763.t000001, 34783.t000002, 34785.t000001, 34801.t000001, 34806.t000001, 34880.t000002, 34884.t000001, 34900.t000002, 34907.t000002, 34916.t000001, 34931.t000001, 34947.t000001, 34947.t000002, 34962.t000001, 34973.t000001, 34985.t000002,
35005.t000001, 35012.t000001, 35031.t000001, 35088.t000001, 35096.t000001, 35107.t000001, 35123.t000001, 35149.t000001, 35174.t000001, 35193.t000001, 35197.t000001, 35225.t000001, 35235.t000002, 35286.t000001, 35289.t000002, 35328.t000001, 35462.t000001, 35462.t000002, 35486.t000002, 35486.t000004, 35492.t000001, 35625.t000001, 35628.t000001, 35645.t000001, 35751.t000002,
35782.t000001, 35805.t000002, 35826.t000002, 35839.t000001, 35853.t000002, 35868.t000001, 35908.t000002, 35954.t000001, 35973.t000001, 36028.t000001, 36054.t000001, 36078.t000001, 36091.t000001, 36091.t000002, 36128.t000001, 36406.t000001, 36487.t000002, 36668.t000001, 37256.t000001, 37325.t000001, 37598.t000001, 37750.t000002, 37768.t000001, 37768.t000002, 37773.t000001,
37861.t000002, 37884.t000001, 37924.t000001, 37955.t000002, 38030.t000001, 38390.t000002, 39567.t000002, 39578.t000002, 39941.t000002, 39948.t000002, 40185.t000001, 40233.t000001, 40233.t000002, 40618.t000001, 40643.t000001, 40698.t000001, 40709.t000002, 40849.t000001, 40987.t000002, 40997.t000002, 41369.t000001, 41420.t000001, 41777.t000002, 41973.t000001, 41973.t000002,
41999.t000001, 42033.t000001, 42033.t000002, 42051.t000001, 42682.t000001, 42789.t000001, 42993.t000002, 42993.t000003, 43215.t000001, 43265.t000001, 43325.t000001, 43526.t000001, 43559.t000001, 44011.t000003, 44295.t000001, 44295.t000002, 44777.t000001, 45029.t000001, 45029.t000002, 45030.t000001, 45228.t000001, 45308.t000001, 45439.t000001, 45572.t000001, 46083.t000001,
46385.t000002, 46385.t000003, 46386.t000001, 46517.t000001, 46607.t000001, 46758.t000001, 46781.t000001, 46805.t000001, 47019.t000002, 47147.t000001, 47221.t000001, 47375.t000001, 47378.t000001, 47455.t000001, 47455.t000002, 47581.t000001, 47908.t000001, 47961.t000001, 47961.t000002, 48267.t000001, 48309.t000001, 48441.t000001, 48724.t000001, 48739.t000005, 48804.t000001,
48823.t000001, 48884.t000001, 48966.t000001, 48992.t000002, 49077.t000001, 49243.t000001, 49355.t000002, 49414.t000001, 49530.t000001, 49530.t000002, 49854.t000001, 49854.t000003, 49961.t000002, 50224.t000002, 50265.t000001, 50352.t000001, 50352.t000002, 50386.t000001, 50483.t000001, 50514.t000001, 50514.t000002, 50676.t000001, 50857.t000001, 50873.t000002, 50938.t000001,
50975.t000002, 51000.t000001, 51201.t000001, 51433.t000001, 51433.t000002, 51448.t000001, 51554.t000001, 51554.t000002, 51554.t000003, 51722.t000001, 51852.t000001, 51852.t000002, 52098.t000002, 52108.t000001, 52132.t000001, 52297.t000001, 52297.t000002, 52719.t000001, 52770.t000001, 52801.t000001, 52857.t000002, 52898.t000001, 52898.t000002, 53212.t000001, 53507.t000001,
53642.t000001, 53644.t000001, 53762.t000002, 53916.t000001, 53916.t000002, 53926.t000001, 53986.t000001, 53995.t000001, 54100.t000001, 54377.t000001, 54425.t000002, 54956.t000001, 54962.t000001, 55040.t000002, 55084.t000002, 55233.t000001, 55412.t000001, 55459.t000001, 55459.t000002, 55520.t000001, 55526.t000001, 55879.t000002, 55879.t000003, 55912.t000001, 55936.t000001,
56517.t000001, 56517.t000002, 56612.t000001, 56615.t000001, 56647.t000001, 56783.t000001, 56800.t000002, 56851.t000001, 56893.t000001, 56893.t000002, 56923.t000001, 56923.t000002, 57121.t000001, 57355.t000001, 57447.t000001, 57459.t000001, 57609.t000001, 57653.t000001, 57818.t000001, 58113.t000001, 58113.t000002, 58438.t000001, 58470.t000001, 58645.t000001, 58784.t000001,
58811.t000001, 58886.t000001, 58886.t000002, 58886.t000003, 58888.t000001, 59179.t000001, 59743.t000001, 59748.t000001, 59938.t000001, 60240.t000001

Regulon: 30063.t000001 targets
